Organism: Marchantia polymorpha
Source: MapMan bin assignment (PLAZA 5.0)

Genes assigned to this bin (1):
- Mapoly0007s0099

MapMan bin: Cytoskeleton organisation > microfilament network > myosin microfilament-based motor protein activities > myosin adaptor protein (MadA)
Identifier: 20.2.4.4
Parent bin: Cytoskeleton organisation > microfilament network > myosin microfilament-based motor protein activities
